Nucleotide excision repair - Prunus avium (sweet cherry)
KEGG pathway pavi03420
Organism: Prunus avium (sweet cherry) (Eukaryotes > Plants > Eudicots > Rose family)
Genes are placed on KEGG's reference pathway by orthology. The organism may not use every step.
Class: Genetic Information Processing > Replication and repair

Nucleotide excision repair (NER) is a mechanism to recognize and repair bulky DNA damage caused by compounds, environmental carcinogens, and exposure to UV-light. In humans hereditary defects in the NER pathway are linked to at least three diseases: xeroderma pigmentosum (XP), Cockayne syndrome (CS), and trichothiodystrophy (TTD). The repair of damaged DNA involves at least 30 polypeptides within two different sub-pathways of NER known as transcription-coupled repair (TCR-NER) and global genome repair (GGR-NER). TCR refers to the expedited repair of lesions located in the actively transcribed strand of genes by RNA polymerase II (RNAP II). In GGR-NER the first step of damage recognition involves XPC-hHR23B complex together with XPE complex (in prokaryotes, uvrAB complex). The following steps of GGR-NER and TCR-NER are similar.

## Genes
- 110758137: DNA polymerase I B, chloroplastic/mitochondrial-like isoform X1 [K02335; EC 2.7.7.7]
- 110746319: RING-box protein 1a [K03868; EC 2.3.2.32]
- 110748081: RING-box protein 1a-like [K03868; EC 2.3.2.32]
- 110769275: RING-box protein 1a isoform X1 [K03868; EC 2.3.2.32]
- CUL4 (110774021): cullin-4 [K10609]
- 110755479: DNA damage-binding protein 1 [K10610]
- DDB2 (110758733): protein DAMAGED DNA-BINDING 2 [K10140]
- RAD4 (110755129): DNA repair protein RAD4 isoform X1 [K10838]
- 110757144: ubiquitin receptor RAD23c-like [K10839]
- 110757170: ubiquitin receptor RAD23c-like [K10839]
- 110758238: ubiquitin receptor RAD23d-like [K10839]
- 110769665: ubiquitin receptor RAD23b-like [K10839]
- ATCSA-1 (110772470): DNA excision repair protein ERCC-8 [K10570]
- CHR8 (110757479): protein CHROMATIN REMODELING 8 isoform X1 [K10841]
- 110757607: UV-stimulated scaffold protein [K23720]
- NRPB1 (110761372): DNA-directed RNA polymerase II subunit 1 [K03006; EC 2.7.7.6]
- NRPB2 (110766738): DNA-directed RNA polymerase II subunit RPB2 [K03010; EC 2.7.7.6]
- 110749525: DNA-directed RNA polymerases II, IV and V subunit 3-like [K03011]
- 110747416: DNA-directed RNA polymerase II subunit 4-like [K03012]
- 110768612: DNA-directed RNA polymerases IV and V subunit 4-like [K03012]
- 110773624: DNA-directed RNA polymerase II subunit 4 [K03012]
- 110745705: DNA-directed RNA polymerases II and IV subunit 5A-like [K03013]
- 110745706: DNA-directed RNA polymerases II and IV subunit 5A-like [K03013]
- NRPE5 (110768471): DNA-directed RNA polymerase V subunit 5A [K03013]
- RPB5E (110774334): DNA-directed RNA polymerase V subunit 5C [K03013]
- 110759384: DNA-directed RNA polymerases II, IV and V subunit 6A-like [K03014]
- 110761619: DNA-directed RNA polymerases II, IV and V subunit 6A-like [K03014]
- NRPB7 (110760358): DNA-directed RNA polymerase II subunit RPB7 [K03015]
- 110760526: uncharacterized protein LOC110760526 [K03015]
- 110744659: DNA-directed RNA polymerases II and V subunit 8A-like [K03016]
- 110748285: DNA-directed RNA polymerases II and V subunit 8A-like [K03016]
- 110755249: DNA-directed RNA polymerases II and V subunit 8A-like [K03016]
- NRPB9A (110763912): DNA-directed RNA polymerases II, IV and V subunit 9A [K03017]
- 110753209: DNA-directed RNA polymerases I, II, and III subunit RPABC5 [K03007]
- 110746323: DNA-directed RNA polymerases II, IV and V subunit 12-like [K03009]
- 110760147: DNA-directed RNA polymerases II, IV and V subunit 12-like [K03009]
- 110756314: DNA-directed RNA polymerases II, IV and V subunit 11 [K03008]
- CDKD1;3 (110747017): cyclin-dependent kinase D-3 [K02202; EC 2.7.11.22, 2.7.11.23]
- 110756952: uncharacterized protein LOC110756952 isoform X1 [K10842]
- CYCH;1 (110745961): cyclin-H1-1 [K06634]
- XPB1 (110762496): DNA repair helicase XPB1 [K10843; EC 5.6.2.4]
- UVH6 (110749841): DNA repair helicase XPD [K10844; EC 5.6.2.3]
- 110753654: RNA polymerase II transcription factor [K10845]
- 110765766: probable RNA polymerase II transcription factor [K03141]
- 110766149: probable RNA polymerase II transcription factor [K03141]
- GTF2H2 (110771269): general transcription factor IIH subunit 2-like [K03142]
- 110750614: RNA polymerase II transcription factor [K03143]
- 110766805: RNA polymerase II transcription factor [K03144]
- UVH3 (110756460): DNA repair protein UVH3 isoform X1 [K10846]
- RPA1A (110749279): LOW QUALITY PROTEIN: replication protein [K07466]
- RPA70B (110753318): replication protein [K07466]
- 110768275: replication protein [K07466]
- 110753421: replication protein [K10739]
- RPA2 (110774535): replication protein [K10739]
- 110744292: replication protein [K10740]
- 110744782: replication protein [K10740]
- UVH1 (110756441): DNA repair endonuclease UVH1 isoform X1 [K10848; EC 3.1.-.-]
- ERCC1 (110759682): DNA excision repair protein ERCC-1 isoform X1 [K10849]
- 110751190: DNA polymerase delta catalytic subunit [K02327; EC 2.7.7.7]
- POLD2 (110770759): DNA polymerase delta small subunit [K02328]
- POLD3 (110757547): DNA polymerase delta subunit 3 [K03504]
- POLD4 (110758564): uncharacterized protein LOC110758564 [K03505]
- 110772670: DNA polymerase epsilon catalytic subunit A-like isoform X1 [K02324; EC 2.7.7.7]
- 110745335: LOW QUALITY PROTEIN: DNA polymerase epsilon subunit B-like [K02325; EC 2.7.7.7]
- 110756249: DNA polymerase epsilon subunit B-like [K02325; EC 2.7.7.7]
- NF-YB11 (110769955): DNA polymerase epsilon subunit 3 [K02326; EC 2.7.7.7]
- 110759255: proliferating cell nuclear antigen-like [K04802]
- 110759258: proliferating cell nuclear antigen-like [K04802]
- 110759356: proliferating cell nuclear antigen-like [K04802]
- PCNA2 (110762497): proliferating cell nuclear antigen [K04802]
- RFC1 (110769398): replication factor [K10754]

## Related pathways
- RNA polymerase; Ubiquitin mediated proteolysis
